L-valine degradation in Halomonas icarae

Class: Amino-acid degradation. Proteins placed by automatic annotation (unreviewed entries).

Member: 3-hydroxyisobutyrate dehydrogenase (EC 1.1.1.31). Genes: mmsB (GRB80_10765, A0A7X4VZX7)
  3-hydroxy-2-methylpropanoate + NAD(+) = 2-methyl-3-oxopropanoate + NADH + H(+) [RHEA:17681]
